A KEGG organism pathway
Organism: Sulfitobacter alexandrii (Prokaryotes > Bacteria > Alphaproteobacteria > Sulfitobacter)
Genes are placed on KEGG's reference pathway by orthology. The organism may not use every step.

Reaction sequence 1
1) Pyruvate + Thiamin diphosphate => 2-(alpha-Hydroxyethyl)thiamine diphosphate. Pyruvate + Thiamin diphosphate <=> 2-(alpha-Hydroxyethyl)thiamine diphosphate + CO2 (R00014, EC 1.2.4.1). Catalysed by pyruvate dehydrogenase E1 component subunit alpha: BOO69_10555; pyruvate dehydrogenase E1 component subunit beta: BOO69_10560; pyruvate dehydrogenase E1 component: BOO69_02795.
2) 2-(alpha-Hydroxyethyl)thiamine diphosphate + Enzyme N6-(lipoyl)lysine <=> [Dihydrolipoyllysine-residue acetyltransferase] S-acetyldihydrolipoyllysine + Thiamin diphosphate (R03270, EC 1.2.4.1). Catalysed by pyruvate dehydrogenase E1 component subunit alpha: BOO69_10555; pyruvate dehydrogenase E1 component subunit beta: BOO69_10560; pyruvate dehydrogenase E1 component: BOO69_02795.
3) [Dihydrolipoyllysine-residue acetyltransferase] S-acetyldihydrolipoyllysine => Acetyl-CoA + Enzyme N6-(dihydrolipoyl)lysine. Acetyl-CoA + Enzyme N6-(dihydrolipoyl)lysine <=> CoA + [Dihydrolipoyllysine-residue acetyltransferase] S-acetyldihydrolipoyllysine (R02569, EC 2.3.1.12). Catalysed by pyruvate dehydrogenase E2 component (dihydrolipoyllysine-residue acetyltransferase): BOO69_10570.
Alternative to steps 1-3: Pyruvate => Acetyl-CoA. Pyruvate + CoA + NAD+ <=> Acetyl-CoA + CO2 + NADH + H+ (R00209, EC 1.2.1.104). Catalysed by pyruvate dehydrogenase E1 component subunit alpha: BOO69_10555; pyruvate dehydrogenase E1 component subunit beta: BOO69_10560; pyruvate dehydrogenase E1 component: BOO69_02795; dihydrolipoyl dehydrogenase: BOO69_10485, BOO69_13775; pyruvate dehydrogenase E2 component (dihydrolipoyllysine-residue acetyltransferase): BOO69_10570.
4) Enzyme N6-(dihydrolipoyl)lysine <=> Enzyme N6-(lipoyl)lysine. Enzyme N6-(dihydrolipoyl)lysine + NAD+ <=> Enzyme N6-(lipoyl)lysine + NADH + H+ (R07618, EC 1.8.1.4). Catalysed by dihydrolipoyl dehydrogenase: BOO69_10485, BOO69_13775.

Reaction sequence 2
1) Glycine + Lipoylprotein <=> [Protein]-S8-aminomethyldihydrolipoyllysine + CO2 (R03425, EC 1.4.4.2). Catalysed by glycine cleavage system P protein (glycine dehydrogenase): BOO69_15470.
2) [Protein]-S8-aminomethyldihydrolipoyllysine + Tetrahydrofolate <=> Dihydrolipoylprotein + 5,10-Methylenetetrahydrofolate + Ammonia (R04125, EC 2.1.2.10). Catalysed by glycine cleavage system T protein (aminomethyltransferase): gcvT (BOO69_15480).
3) Dihydrolipoylprotein <=> Lipoylprotein. Dihydrolipoylprotein + NAD+ <=> Lipoylprotein + NADH + H+ (R03815, EC 1.8.1.4). Catalysed by dihydrolipoyl dehydrogenase: BOO69_10485, BOO69_13775.
4) From the substrate of step 2: Glycine + Tetrahydrofolate => Ammonia + 5,10-Methylenetetrahydrofolate. Glycine + Tetrahydrofolate + NAD+ <=> 5,10-Methylenetetrahydrofolate + Ammonia + CO2 + NADH + H+ (R01221, EC 1.4.1.27). Catalysed by glycine cleavage system P protein (glycine dehydrogenase): BOO69_15470; dihydrolipoyl dehydrogenase: BOO69_10485, BOO69_13775; glycine cleavage system T protein (aminomethyltransferase): gcvT; glycine cleavage system H protein: BOO69_15475.

Reaction sequence 3 (genes listed for only part of it)
1) Octanoyl-[acp] => [Lipoyl-carrier protein E2]-N6-octanoyl-L-lysine. Reaction R12427. No gene is listed for this step.
2) [Lipoyl-carrier protein E2]-N6-octanoyl-L-lysine => Enzyme N6-(dihydrolipoyl)lysine. [Lipoyl-carrier protein E2]-N6-octanoyl-L-lysine + [Fe-S] cluster scaffold protein carrying a [4Fe-4S]2+ cluster + 2 S-Adenosyl-L-methionine + 2 Reduced [2Fe-2S] ferredoxin + 8 H+ <=> Enzyme N6-(dihydrolipoyl)lysine + [Fe-S] cluster scaffold protein + 2 Hydrogen sulfide + 4 Fe2+ + 2 L-Methionine + 2 5'-Deoxyadenosine + 2 Oxidized [2Fe-2S] ferredoxin (R12423, EC 2.8.1.8). Catalysed by lipoyl synthase: BOO69_07685.
3) From the substrate of step 1: Octanoyl-[acp] => [Glycine cleavage system H]-N6-octanoyl-L-lysine. Reaction R12428. No gene is listed for this step.
4) [Glycine cleavage system H]-N6-octanoyl-L-lysine => Dihydrolipoylprotein. [Glycine cleavage system H]-N6-octanoyl-L-lysine + [Fe-S] cluster scaffold protein carrying a [4Fe-4S]2+ cluster + 2 S-Adenosyl-L-methionine + 2 Reduced [2Fe-2S] ferredoxin + 8 H+ <=> Dihydrolipoylprotein + [Fe-S] cluster scaffold protein + 2 Hydrogen sulfide + 4 Fe2+ + 2 L-Methionine + 2 5'-Deoxyadenosine + 2 Oxidized [2Fe-2S] ferredoxin (R12424, EC 2.8.1.8). Catalysed by lipoyl synthase: BOO69_07685.

Further reactions
2-Oxoglutarate + Thiamin diphosphate => 3-Carboxy-1-hydroxypropyl-ThPP. 2-Oxoglutarate + Thiamin diphosphate <=> 3-Carboxy-1-hydroxypropyl-ThPP + CO2 (R00621, EC 1.2.4.2). Catalysed by 2-oxoglutarate dehydrogenase E1 component: BOO69_13750.
3-Carboxy-1-hydroxypropyl-ThPP + Enzyme N6-(lipoyl)lysine <=> [Dihydrolipoyllysine-residue succinyltransferase] S-succinyldihydrolipoyllysine + Thiamin diphosphate (R03316, EC 1.2.4.2). Catalysed by 2-oxoglutarate dehydrogenase E1 component: BOO69_13750.
[Dihydrolipoyllysine-residue succinyltransferase] S-glutaryldihydrolipoyllysine => Enzyme N6-(dihydrolipoyl)lysine + Glutaryl-CoA. Glutaryl-CoA + Enzyme N6-(dihydrolipoyl)lysine <=> CoA + [Dihydrolipoyllysine-residue succinyltransferase] S-glutaryldihydrolipoyllysine (R02571, EC 2.3.1.61). Catalysed by 2-oxoglutarate dehydrogenase E2 component (dihydrolipoamide succinyltransferase): BOO69_13755.
[Dihydrolipoyllysine-residue succinyltransferase] S-succinyldihydrolipoyllysine => Succinyl-CoA + Enzyme N6-(dihydrolipoyl)lysine. Succinyl-CoA + Enzyme N6-(dihydrolipoyl)lysine <=> CoA + [Dihydrolipoyllysine-residue succinyltransferase] S-succinyldihydrolipoyllysine (R02570, EC 2.3.1.61). Catalysed by 2-oxoglutarate dehydrogenase E2 component (dihydrolipoamide succinyltransferase): BOO69_13755.

Other genes on the map
BOO69_11965: lipoate-protein ligase

The pathway described above: Lipoic acid metabolism - Sulfitobacter alexandrii
KEGG pathway suam00785
Class: Metabolism > Metabolism of cofactors and vitamins

Modules complete in this genome
Glycine cleavage system (M00621)
Pyruvate oxidation, pyruvate => acetyl-CoA (M00307)
Lipoic acid biosynthesis, plants and bacteria, octanoyl-ACP => dihydrolipoyl-E2/H (M00881)
